EMBL GEMs Desulfotomaculum arcticum DSM 17038, a genome-scale metabolic model of Desulfotomaculum arcticum DSM 17038: subsystems with one or two reactions
The model file names no subsystems; reactions are grouped by the subsystem or pathway that their identifiers have in BiGG, VMH, KEGG or MetaCyc, so a group may be only a fragment of its pathway.

Benzoate degradation
- Coenzyme A + 3-Oxoadipyl-CoA → Acetyl-CoA + Succinyl-CoA in the cytosol. 3-oxoadipyl-CoA thiolase (EC 2.3.1.174), encoded by WP_092468032.1 or WP_092470674.1 or WP_092472698.1 or WP_092473705.1.

Vitamins & Cofactor Biosynthesis
- Acyl carrier protein + H2O → Apoprotein + H+ + Pantetheine 4'-phosphate in the cytosol. [acyl-carrier-protein] phosphodiesterase (EC 3.1.4.14), encoded by WP_092471641.1.

Propanoate metabolism
- ATP + Coenzyme A + Propionate (n-C3:0) → AMP + Propanoyl-CoA + Diphosphate in the cytosol. Acetyl-CoA synthase (propionate) (EC 6.2.1.17), encoded by WP_092468226.1 or WP_092470681.1 or WP_092475861.1.
- ATP + Bicarbonate + Propanoyl-CoA → ADP + H+ + (S)-Methylmalonyl-CoA + Phosphate in the cytosol. Propionyl-CoA carboxylase (EC 6.4.1.3), encoded by WP_092471503.1 or (WP_092468313.1 and WP_092470991.1).

Alternate Carbon, Butanediol Metabolism
- Coenzyme A + Nicotinamide adenine dinucleotide + R Acetoin → Acetaldehyde + Acetyl-CoA + H+ + Nicotinamide adenine dinucleotide - reduced in the cytosol. Acetoin dehydrogenase, encoded by WP_092470145.1 and WP_092470660.1 and WP_092470761.1.

Nucleotides
- DAMP + DATP ⇌ 2 DADP in the cytosol. Adenylate kinase (d form), encoded by WP_092470559.1.
- ATP + H+ + Sulfate → Adenosine 5'-phosphosulfate + Diphosphate in the cytosol. Sulfate adenylyltransferase (EC 2.7.7.4), encoded by WP_092469666.1.

Thiamine metabolism
- 5-amino-1-(5-phospho-D-ribosyl)imidazole + 2 H+ → 4-Amino-5-hydroxymethyl-2-methylpyrimidine + Glycolaldehyde + Phosphate in the cytosol. 4 amino 5 hydroxymethyl 2 methylpyrimidine synthetase, encoded by WP_092471440.1.

IMP Biosynthesis
- 5-amino-1-(5-phospho-D-ribosyl)imidazole + CO2 ⇌ 5-amino-1-(5-phospho-D-ribosyl)imidazole-4-carboxylate + H+ in the cytosol. Phosphoribosylaminoimidazole carboxylase (EC 4.1.1.21), encoded by WP_092467878.1.

Stickland Reaction
- 2-Oxoglutarate + D-Alanine ⇌ D-Glutamate + Pyruvate in the cytosol. D-alanine transaminase (EC 2.6.1.21), encoded by WP_092473989.1.

Glycerolipid metabolism
- D-Glyceraldehyde + H+ + Nicotinamide adenine dinucleotide phosphate - reduced → Glycerol + Nicotinamide adenine dinucleotide phosphate in the cytosol. Alcohol dehydrogenase  glycerol  NADP (EC 1.1.1.72), encoded by WP_092473848.1.
- D-Glyceraldehyde + H2O + Nicotinamide adenine dinucleotide → (R)-Glycerate + 2 H+ + Nicotinamide adenine dinucleotide - reduced in the cytosol. D-Glyceraldehyde dehydrogenase (EC 1.2.1.3), encoded by WP_092472119.1.

Redox Metabolism
- Formaldehyde + H2O + Nicotinamide adenine dinucleotide → Formate + 2 H+ + Nicotinamide adenine dinucleotide - reduced in the cytosol. Aldehyde dehydrogenase  formaldehyde  NAD (EC 1.2.1.46), encoded by WP_092472119.1.

Tryptophan metabolism
- H2O + Nicotinamide adenine dinucleotide + Indole 3 acetaldehyde → 2 H+ + Nicotinamide adenine dinucleotide - reduced + Indole 3 acetate in the cytosol. Aldehyde dehydrogenase (indole-3-acetaldehyde, NAD) (EC 1.2.1.3), no gene assigned.
- 2-Oxoglutarate + L-Tryptophan ⇌ L-Glutamate + Indolepyruvate in the cytosol. Tryptophan transaminase (EC 2.6.1.27), encoded by WP_092471162.1 or WP_092472171.1 or WP_092473285.1 or WP_092473745.1 or WP_092473895.1 or WP_092473960.1.

Urea cycle/amino group metabolism
- L-Arginine + H2O → Ornithine + Urea in the cytosol. Arginase (EC 3.5.3.1), encoded by WP_092473882.1.

Glycine, serine and threonine metabolism
- Betaine aldehyde + H2O + Nicotinamide adenine dinucleotide → Glycine betaine + 2 H+ + Nicotinamide adenine dinucleotide - reduced in the cytosol. Betaine-aldehyde dehydrogenase (EC 1.2.1.8), encoded by WP_092473049.1 or WP_092476182.1.
- Glycine + H+ + Lipoylprotein → CO2 + S Aminomethyldihydrolipoylprotein in the cytosol. Glycine-cleavage complex (EC 1.4.4.2), no gene assigned.

Alternate Carbon and Nitrogen source, Amines and Polyamines Metabolism
- Betaine aldehyde + H2O + Nicotinamide adenine dinucleotide phosphate → Glycine betaine + 2 H+ + Nicotinamide adenine dinucleotide phosphate - reduced in the cytosol. Betaine-aldehyde dehydrogenase (EC 1.2.1.8), encoded by WP_092473049.1.

Other Amino Acid Metabolism
- Choline + Nicotinamide adenine dinucleotide → Betaine aldehyde + H+ + Nicotinamide adenine dinucleotide - reduced in the cytosol. Choline dehydrogenase (EC 1.1.1.1), encoded by WP_092468602.1 or WP_092469220.1 or WP_092476164.1.
- D-Alanine + H2O + O2 → Hydrogen peroxide + Ammonium + Pyruvate in the cytosol. D amino acid oxidase (EC 1.4.3.3), encoded by WP_092471722.1.

Other function
- Choline + Flavin adenine dinucleotide oxidized → Betaine aldehyde + Flavin adenine dinucleotide reduced in the cytosol. Choline dehydrogenase  FAD dependent (EC 1.1.99.1), encoded by WP_092472120.1.

Membrane bioenergetics
- 2 H+ [cytosol] + 0.5 O2 [cytosol] + Menaquinol 7 [cytosol] → H2O [cytosol] + 2 H+ [extracellular space] + Menaquinone 7 [cytosol]. Menaquinol oxidase  71 protons, encoded by WP_092476218.1 and WP_092476221.1.
- FMN + H+ + Nicotinamide adenine dinucleotide phosphate - reduced → Nicotinamide adenine dinucleotide phosphate + Flavin mononucleotide reduced in the cytosol. FMN reductase  NADPH dependent, encoded by WP_092470222.1.

Purine metabolism
- ATP + Deoxyadenosine → ADP + DAMP + H+ in the cytosol. Deoxyadenosine kinase (EC 2.7.1.76), no gene assigned.
- ATP + IDP → ADP + ITP in the cytosol. Nucleoside diphosphate kinase  ATPIDP (EC 2.7.4.6), encoded by WP_092472641.1.

Folate biosynthesis
- Dihydroneopterin → Glycolaldehyde + 2 Amino 4 hydroxy 6 hydroxymethyl 7 8 dihydropteridine in the cytosol. Dihydroneopterin aldolase, encoded by WP_092472738.1.
- 4-Aminobenzoate + 2 Amino 4 hydroxy 6 hydroxymethyl 7 8 dihydropteridine → Dihydropteroate + H2O in the cytosol. Dihydropteroate synthase, encoded by WP_092472675.1.

UTP/CTP de novo Synthesis
- (S)-Dihydroorotate + Menaquinone 6 ⇌ Orotate + Menaquinol 6 in the cytosol. DHORD3 (EC 1.3.3.1), no gene assigned.

Polyprenyl Metabolism
- Farnesyl diphosphate + 7 Isopentenyl diphosphate → 7 Diphosphate + All trans Decaprenyl diphosphate in the cytosol. Decaprenyl synthase (EC 2.5.1.91), encoded by WP_092472523.1.
- Isopentenyl diphosphate + All trans Decaprenyl diphosphate → Diphosphate + Undecaprenyl diphosphate in the cytosol. Undecaprenyl-diphosphate synthase, encoded by WP_092472523.1.

Pyrimidine catabolism
- 5,6-dihydrouracil + Nicotinamide adenine dinucleotide phosphate ⇌ H+ + Nicotinamide adenine dinucleotide phosphate - reduced + Uracil in the cytosol. Dihydrouracil dehydrogenase (NADP) (EC 1.3.1.2), encoded by WP_092470751.1.

Methane metabolism
- Formate + Nicotinamide adenine dinucleotide → CO2 + Nicotinamide adenine dinucleotide - reduced in the cytosol. Formate dehydrogenase (EC 1.2.1.2), encoded by WP_092469858.1 and WP_092473335.1.

Phosphate and sulfur
- O2 + Taurine + Flavin mononucleotide reduced → FMN + H+ + H2O + Sulfite + Aminoacetaldehyde in the cytosol. FMN dependent monooxygenase  taurine, no gene assigned.

TCA cycle
- Fumarate + Menaquinol 6 → Succinate + Menaquinone 6 in the cytosol. FRD5 (EC 1.3.99.1), encoded by WP_092471539.1 and WP_092471540.1 and WP_092471541.1.
- ATP + Bicarbonate + Pyruvate → ADP + H+ + Oxaloacetate + Phosphate in the cytosol. Pyruvate carboxylase (EC 6.4.1.1), encoded by WP_092471805.1 or WP_092472137.1 or (WP_092468315.1 and WP_092470619.1).

Putative Transporters
- D-Galactarate [extracellular space] + H+ [extracellular space] ⇌ D-Galactarate [cytosol] + H+ [cytosol]. D-galactarte transport via proton symport, reversible, encoded by WP_092471415.1.
- D-Glucarate [extracellular space] + H+ [extracellular space] ⇌ D-Glucarate [cytosol] + H+ [cytosol]. D-glucarate transport via proton symport, reversible, encoded by WP_092471415.1.

One carbon pool by folate
- 5,6,7,8-Tetrahydrofolate + S Aminomethyldihydrolipoylprotein → 5,10-Methylenetetrahydrofolate + Ammonium + Dihydrolipolprotein in the cytosol. Glycine cleavage complex (EC 2.1.2.10), encoded by WP_092471737.1.

Galactose metabolism
- H2O + Tryptophanyl-beta-D-glucuronide → D-Glucuronate + H+ + L-Tryptophan in the cytosol. Beta-glucuronidase (tryptophanyl), no gene assigned.
- L-Tryptophan + UDP-D-glucuronate ⇌ UDP + Tryptophanyl-beta-D-glucuronide in the cytosol. Glucuronosyltransferase (tryptophanyl), no gene assigned.

Calvin cycle/Pentose phosphate pathway
- (R)-S-Lactoylglutathione ⇌ Reduced glutathione + Methylglyoxal in the cytosol. Glyoxalase I; Ni-dependent (EC 4.4.1.5), no gene assigned.

Nitrite metabolism
- 2 H+ + Nicotinamide adenine dinucleotide - reduced + Hydroxylamine → H2O + Nicotinamide adenine dinucleotide + Ammonium in the cytosol. Hydroxylamine reductase (EC 1.7.99.1), encoded by WP_092471967.1.

Tyrosine metabolism
- 2-Hydroxyhepta-2-4-dienedioate ⇌ 2-Oxohept-3-ene-1,7-dioate in the cytosol. 2-hydroxyhepta-2,4-diene-1,7-dioate isomerase, encoded by WP_092472808.1.

Terpenoid backbone biosynthesis
- Hydroxymethylglutaryl CoA → Acetoacetate + Acetyl-CoA in the cytosol. Hydroxymethylglutaryl-CoA lyase (EC 4.1.3.4), encoded by WP_092471418.1 or WP_092471506.1.

Citrate cycle (TCA cycle)
- Isocitrate + Nicotinamide adenine dinucleotide ⇌ 2-Oxoglutarate + CO2 + Nicotinamide adenine dinucleotide - reduced in the cytosol. Isocitrate dehydrogenase (NAD) (EC 1.1.1.41), encoded by WP_092472775.1.

Photosynthesis
- H+ + Nicotinamide adenine dinucleotide phosphate - reduced + 0.5 O2 → H2O + Nicotinamide adenine dinucleotide phosphate in the cytosol. Mehler reaction (EC 1.6.3.2), encoded by WP_092468117.1.

Mannitol Metabolism
- Nicotinamide adenine dinucleotide + D-Mannitol → D-Fructose + H+ + Nicotinamide adenine dinucleotide - reduced in the cytosol. Mannitol dehydrogenase (fructose) (EC 1.1.1.67), encoded by WP_092474418.1.
- Nicotinamide adenine dinucleotide + D-Mannitol ⇌ H+ + D-Mannose + Nicotinamide adenine dinucleotide - reduced in the cytosol. Mannitol dehydrogenase (EC 1.1.1.255), encoded by WP_092474418.1.

Nicotinate and nicotinamide metabolism
- H+ + Nicotinate + 5-Phospho-alpha-D-ribose 1-diphosphate → Nicotinate D-ribonucleotide + Diphosphate in the cytosol. NAPRTase (EC 2.4.2.11), encoded by WP_092470171.1.

Other
- H+ + Ammonia ⇌ Ammonium in the cytosol. Ammomnium proton dissociation, spontaneous (no gene).

Biomass and maintenance functions
- ATP + H2O → ADP + H+ + Phosphate in the cytosol. Nucleoside-triphosphatase (ATP) (EC 3.6.4.9), encoded by WP_092470139.1 or WP_092471377.1 or WP_092472207.1 or WP_092473633.1.
- ATP + H2O → ADP + H+ + Phosphate in the cytosol. ATP maintenance requirement (EC 3.6.1.15, 3.6.1.3, 3.6.1.5), spontaneous (no gene).

Nitrate Reduction Pathway
- 5 H+ + Nitrite + 2 Ferredoxin (reduced form 4:2) → H2O + 2 Ferredoxin (oxidized form 4:2) + Hydroxylamine in the cytosol. Nitrite Reductase (hydroxylamine forming), encoded by WP_092473293.1 and WP_092473295.1 and WP_092473297.1.

Nucleotides and nucleic acids
- ATP + 2-(Formamido)-N1-(5-phospho-D-ribosyl)acetamidine → ADP + 5-amino-1-(5-phospho-D-ribosyl)imidazole + H+ + Phosphate in the cytosol. Phosphoribosylaminoimidazole synthetase (EC 6.3.3.1), encoded by WP_092467885.1.
- 2 H2O + O2 + Urate → Allantoin + CO2 + Hydrogen peroxide in the cytosol. Uricase (EC 1.7.3.3), no gene assigned.

ATP-driven transport
- ATP [cytosol] + H2O [cytosol] + Raffinose [extracellular space] → ADP [cytosol] + H+ [cytosol] + Phosphate [cytosol] + Raffinose [cytosol]. Raffinose transport via ABC system (import), no gene assigned.
- ATP [cytosol] + H2O [cytosol] + L-Threonine [extracellular space] → ADP [cytosol] + H+ [cytosol] + Phosphate [cytosol] + L-Threonine [cytosol]. L-threonine transport via ABC system, encoded by WP_092470561.1 and WP_092470563.1 and WP_092470567.1 and WP_092470569.1 and WP_092472113.1.

Raffinose Metabolism
- H2O + Raffinose → D-Fructose + Melibiose in the cytosol. Raffinose hydrolyzing enzyme (EC 3.2.1.26), encoded by WP_092470780.1.

Secondary transporters
- H+ [extracellular space] + D-Sorbitol [extracellular space] → H+ [cytosol] + D-Sorbitol [cytosol]. D sorbitol transport in via proton symport, encoded by WP_092469130.1.

Glycogen and sucrose metabolism
- D-Fructose 6-phosphate + UDPglucose → H+ + Sucrose 6-phosphate + UDP in the cytosol. Sucrose phosphate synthase (EC 2.4.1.14), encoded by WP_092472315.1.
- H2O + Sucrose 6-phosphate → Phosphate + Sucrose in the cytosol. Sucrose-phosphate phosphatase (EC 3.1.3.24), no gene assigned.

Alanine, aspartate and glutamate metabolism
- Pyruvate + L-Serine ⇌ L-Alanine + Hydroxypyruvate in the cytosol. Serine-pyruvate aminotransferase (EC 2.6.1.51), encoded by WP_092472507.1.

Oxidoreduction of electron transfer metabolites
- H+ + Nicotinamide adenine dinucleotide phosphate - reduced + Succinyl-CoA ⇌ Coenzyme A + Nicotinamide adenine dinucleotide phosphate + Succinic semialdehyde in the cytosol. Succinyl-coA reductase (NADPH) (EC 1.2.1.76), no gene assigned.

SUCC transport
- ATP [cytosol] + H2O [cytosol] + Succinate [extracellular space] → ADP [cytosol] + H+ [cytosol] + Phosphate [cytosol] + Succinate [cytosol]. Succinate transport via ABC system, encoded by WP_092468883.1.

Lipopolysaccharide biosynthesis
- DTDP-L-rhamnose + Nicotinamide adenine dinucleotide phosphate ⇌ DTDP-4-dehydro-6-deoxy-L-mannose + H+ + Nicotinamide adenine dinucleotide phosphate - reduced in the cytosol. DTDP-4-dehydrorhamnose reductase (EC 1.1.1.133), encoded by WP_092469925.1.